GDP-L-fucose biosynthesis via de novo pathway in Tsuneonella suprasediminis

Class: Nucleotide-sugar biosynthesis. Proteins placed by automatic annotation (unreviewed entries).

Sub-pathway: GDP-L-fucose from GDP-alpha-D-mannose
Step 2 of 2: GDP-L-fucose synthase (EC 1.1.1.271). Genes: fcl (D6858_07790, A0A419R1M9)
  GDP-beta-L-fucose + NADP(+) = GDP-4-dehydro-alpha-D-rhamnose + NADPH + H(+) [RHEA:18885]
